AGORA2 Veillonella parvula ACS 068 V Sch12: Tyrosine metabolism
Organism: Veillonella parvula ACS 068 V Sch12
11 reactions and 15 genes.

1. 3, 4-Dihydroxyphenylethyleneglycol:NAD+ Oxidoreductase (34DHOXPEGOX), EC 1.1.1.1
   3,4-Dihydroxymandelaldehyde + H+ + NADH <-> 3,4-Dihydroxyphenylethyleneglycol + NAD+  (cytosol)
   Genes: WP_004698250.1 or HMPREF9323_RS07315

2. Homogentisate oxidase (HGNTO)
   H+ + homogentisate + O2 <-> Gentisate aldehyde + CO2 + H2O  (cytosol)
   Genes: WP_004697178.1

3. Aldehyde Oxidase Tyrosine Metabolism (r0559), EC 1.2.3.1
   2,5-dihydroxybenzoate + Hydrogen peroxide + H+ <-> Gentisate aldehyde + H2O + O2  (cytosol)
   Genes: WP_004697916.1

4. Arogenate dehydrogenase (NAD+) (L_AROND), EC 1.3.1.43
   L-Arogenate + NAD+ <-> CO2 + NADH + L-tyrosine  (cytosol)
   Genes: 768727.3.1258_24.peg

5. 2-iminoacetate synthase (2IMZS)
   S-Adenosyl-L-methionine + NADPH + L-tyrosine <-> 5-Deoxyadenosine + H+ + Iminoglycine + L-methionine + NADP+ + p-Cresol  (cytosol)
   Genes: 768727.3.1564.peg or 768727.3.1886.peg

6. Tyrosine Transaminase (TYRTA), EC 2.6.1.1, 2.6.1.5, 2.6.1.57, 2.6.1.9
   2-Oxoglutarate + L-tyrosine <-> 3-(4-hydroxyphenyl)pyruvate + L-glutamate  (cytosol)
   Genes: 768727.3.591_16_21.peg or 768727.3.591_16_21.peg or 768727.3.983_17_20.peg or 768727.3.983_17_20.peg

7. 4-Hydroxyphenylpyruvate:oxygen oxidoreductase (decarboxylating) (34HPPORdc)
   2 3-(4-hydroxyphenyl)pyruvate + O2 -> 2 4-hydroxyphenylacetate + 2 CO2  (cytosol)
   Genes: WP_004697269.1

8. prephenate dehydrogenase (PPND), EC 1.3.1.12
   NAD+ + Prephenate -> 3-(4-hydroxyphenyl)pyruvate + CO2 + NADH  (cytosol)
   Genes: 768727.3.1258_24.peg

9. PrephenateNADP+ oxidoreductase(decarboxylating) (PPND2), EC 1.3.1.13
   NADP+ + Prephenate -> 3-(4-hydroxyphenyl)pyruvate + CO2 + NADPH  (cytosol)
   Genes: HMPREF9323_RS06440 or WP_004698094.1

10. ATP:[protein]-L-tyrosine O-phosphotransferase (receptor-type) (PTPT)
   ATP + H+ + Protein tyrosine <-> Protein Tyrosine Phosphate + ADP  (cytosol)
   Genes: WP_004697165.1 or WP_004698264.1

11. Catechol O-Methyltransferase (RE2124C), EC 2.1.1.6
   S-Adenosyl-L-methionine + Tyramine -> N-methyltyraminium + S-Adenosyl-L-homocysteine + H+  (cytosol)
   Genes: HMPREF9323_RS03195

Genes: 768727.3.1564.peg, 768727.3.1886.peg, WP_004698250.1, HMPREF9323_RS07315, WP_004697269.1, WP_004697178.1, 768727.3.1258_24.peg, HMPREF9323_RS06440, WP_004698094.1, WP_004697165.1, WP_004698264.1, HMPREF9323_RS03195, 768727.3.591_16_21.peg, 768727.3.983_17_20.peg, WP_004697916.1